Organism: Homo sapiens
Evidence: text mining, prediction, high-throughput screens or automatic expansion of pathway diagrams; not curated as such by hand

Text-mined or predicted regulation:
Transcription factors without a cited paper, each regulates transcription of [this gene product]: EGR1, STAT1, TFAP2C [PAZAR, DoRothEA confidence D]; MYC [ENCODE-proximal]

Intercellular roles and location: cell surface, plasma membrane transmembrane, transmembrane

Target: MSLNL
Identifier: Q96KJ4
Protein name: Mesothelin-like protein